Protoheme biosynthesis in Roseovarius bejariae

Class: Porphyrin-containing compound metabolism. Proteins placed by automatic annotation (unreviewed entries).

Sub-pathway: protoheme from protoporphyrin-IX
Step 1 of 1: protoporphyrin ferrochelatase (EC 4.98.1.1); coproporphyrin ferrochelatase (EC 4.99.1.9). Genes: hemH (FDP25_09060, A0A844CLD7)
  heme b + 2 H(+) = protoporphyrin IX + Fe(2+) [RHEA:22584]
  Fe-coproporphyrin III + 2 H(+) = coproporphyrin III + Fe(2+) [RHEA:49572]
